Organism: Gynuella sunshinyii YC6258. Proteins placed by automatic annotation (unreviewed entries).

Member: aconitate hydratase (EC 4.2.1.3); 2-methylcitrate dehydratase (EC 4.2.1.79). Genes: YC6258_02665 (A0A0C5VMZ9)
  citrate = D-threo-isocitrate [RHEA:10336]
  (2S,3S)-2-methylcitrate = 2-methyl-cis-aconitate + H2O [RHEA:17725]
Member: aconitate hydratase (EC 4.2.1.3); 2-methylisocitrate dehydratase (EC 4.2.1.99). Genes: YC6258_03935 (A0A0C5VNT4)
  citrate = D-threo-isocitrate [RHEA:10336]
  (2S,3R)-3-hydroxybutane-1,2,3-tricarboxylate = 2-methyl-cis-aconitate + H2O [RHEA:17941]
Member: methylisocitrate lyase (EC 4.1.3.30). Genes: prpB (YC6258_02663, A0A0C5VKA2)
  (2S,3R)-3-hydroxybutane-1,2,3-tricarboxylate = pyruvate + succinate [RHEA:16809]

Pathway: propanoate degradation (organic acid metabolism) in Gynuella sunshinyii YC6258.
